Phenylalanine metabolism in Pasteurella canis
Subsystem of 753.27 (emmamglass/Bacterial_Pathogens_GENRE_Database), a genome-scale metabolic model of Pasteurella canis. It holds 9 reactions and 14 genes.
The model file names no subsystems; reactions are grouped by the subsystem or pathway that their identifiers have in BiGG, VMH, KEGG or MetaCyc, so a group may be only a fragment of its pathway.
Gene identifiers with a prefix, such as pmu:PM0621, appear to be sequence matches in KEGG and can belong to other species.

1. Phenylalanine Transaminase (rxn38254_c), EC 2.6.1.1, 2.6.1.5, 2.6.1.57
   Phenylpyruvate + L-Glutamate ⇌ L-Phenylalanine + 2-Oxoglutarate  (cytosol)
   Genes: pmu:PM0621 or pul:NT08PM_0422 or cku:UL82_00420 or pdag:4362423_02109

2. Caffeoyl-CoA O-methyltransferase (rxn33688_c), EC 2.1.1.104
   Caffeoyl-CoA + S-Adenosyl-L-methionine ⇌ Feruloyl-CoA + S-Adenosyl-homocysteine + H+  (cytosol)
   Genes: bcad:DBX24_03570

3. 2,3-Dehydroadipyl-Coa Hydratase (rxn37816_c), EC 4.2.1.17
   (3S)-3-Hydroxyadipyl-CoA ⇌ 5-Carboxy-2-pentenoyl-CoA + H2O  (cytosol)
   Genes: dex:HWD60_13890

4. 2-phenylacetamide amidohydrolase (rxn32389_c), EC 3.5.1.4
   2-Phenylacetamide + H2O + H+ ⇌ NH3 + PACT  (cytosol)
   Genes: lagg:B0E33_10030

5. Phenylacetate-Coa Ligase (rxn30045_c), EC 6.2.1.30
   PACT + ATP + CoA → PPi + AMP + 2 H+ + Phenylacetyl-CoA  (cytosol)
   Genes: dov:DSCO28_35770 or dwd:DSCW_47150

6. phenylacetyl-CoA:quinone oxidoreductase (rxn04999_c), EC 1.17.5.1
   2 Chinone + Phenylacetyl-CoA + H2O ⇌ Phenylglyoxylyl-CoA + 2 Quinol  (cytosol)
   Genes: azd:CDA09_15505 or acom:CEW83_03760 or azd:CDA09_15515

7. phenylglyoxylyl-CoA hydrolase (rxn05047_c), EC 3.1.2.25
   H2O + Phenylglyoxylyl-CoA → Benzoylformate + CoA + H+  (cytosol)
   Genes: azd:CDA09_15505 or acom:CEW83_03760 or azd:CDA09_15515

8. Acetaldehyde Dehydrogenase (Acetylating) (rxn32711_c), EC 1.2.1.10
   NAD + CoA + Acetaldehyde ⇌ NADH + Acetyl-CoA + H+  (cytosol)
   Genes: pdag:4362423_01775

9. N-Benzoylglycine amidohydrolase (rxn01037_c), EC 3.5.1.32
   Hippurate + H2O ⇌ Glycine + Benzoate  (cytosol)
   Genes: ecp:ECP_4178

Genes: pmu:PM0621, pul:NT08PM_0422, cku:UL82_00420, pdag:4362423_02109, azd:CDA09_15505, acom:CEW83_03760, azd:CDA09_15515, bcad:DBX24_03570, dov:DSCO28_35770, dwd:DSCW_47150, dex:HWD60_13890, lagg:B0E33_10030, pdag:4362423_01775, ecp:ECP_4178